Quorum sensing - Zobellia laminariae
KEGG pathway zla02024
Organism: Zobellia laminariae (Prokaryotes > Bacteria > Bacteroidota > Zobellia)
Projected from a reference pathway through KEGG orthologs, so not all of it need apply to this organism.
Only part of this genome's gene assignments is listed here.
Class: Cellular Processes > Cellular community - prokaryotes

[Genes]
Q5W13_03135: anthranilate synthase component I family protein [K01657; EC 4.1.3.27]
Q5W13_08745: ABC transporter permease subunit [K02054]
Q5W13_08740: ABC transporter substrate-binding protein [K02055]
secA (Q5W13_14760): preprotein translocase subunit SecA [K03070; EC 7.4.2.8]
secE (Q5W13_03040): preprotein translocase subunit SecE [K03073]
secG (Q5W13_05675): preprotein translocase subunit SecG [K03075]
ftsY (Q5W13_02675): fused signal recognition particle receptor [K03110]
yajC (Q5W13_14205): preprotein translocase subunit YajC [K03210]
ribD (Q5W13_17270): bifunctional diaminohydroxyphosphoribosylaminopyrimidine deaminase/5-amino-6-(5-phosphoribosylamino)uracil reductase RibD [K11752; EC 3.5.4.26, 1.1.1.193]
